Clusters of the STRING functional association network
Organism: Manihot esculenta
Each line gives the genes, then the name.

A0A2C9V0X0, A0A2C9VA59, A0A2C9VFN0, A0A2C9W1X4, A0A2C9WFY4 -> Mixed, incl. Uncharacterized GPI-anchored protein At1g61900-lke, and GPI-anchored protein At5g19230-like
A0A0M3R862, A0A0M4FP50, A0A2C9U8L5, A0A2C9UQ13, A0A2C9US82, A0A2C9UW36, A0A2C9UWR6, A0A2C9VAA9, A0A2C9VBS4, A0A2C9VGW1, A0A2C9VMH9, A0A2C9W0P6, A0A2C9W5E9, A0A2C9W882, A0A2C9WFD4, A0A2C9WFF6, A0A2C9WGU9, A0A2C9WKD9, A0A2C9WN96 -> Mixed, incl. Radial pattern formation, and Protein SOSEKI, magnoliopsida
A0A0M3R862, A0A0M4FP50, A0A2C9UQ13, A0A2C9US82, A0A2C9UW36, A0A2C9UWR6, A0A2C9VAA9, A0A2C9VBS4, A0A2C9VGW1, A0A2C9W0P6, A0A2C9WFF6, A0A2C9WGU9, A0A2C9WKD9 -> Mixed, incl. Radial pattern formation, and RPM1-interacting protein 4/NOI4
A0A2C9US82, A0A2C9UW36, A0A2C9UWR6, A0A2C9VBS4, A0A2C9VGW1, A0A2C9W0P6, A0A2C9WGU9 -> Mixed, incl. Bundle sheath cell fate specification, and Radial pattern formation
A0A2C9U8L5, A0A2C9VMH9, A0A2C9W5E9, A0A2C9W882, A0A2C9WFD4, A0A2C9WN96 -> Mixed, incl. Protein SOSEKI, magnoliopsida, and Ubiquitin family
A0A0M4G3P6, A0A251IZ93, A0A251JL74, A0A251KPM5, A0A251L827, A0A251LJG1, A0A251LSP1, A0A2C9U6H5, A0A2C9U9E4, A0A2C9UBB3, A0A2C9UBJ4, A0A2C9UF76, A0A2C9UHD0, A0A2C9UPA2, A0A2C9UPS1, A0A2C9UQD7, A0A2C9UVC0, A0A2C9UVP8, A0A2C9UX69, A0A2C9UXP3, A0A2C9UY73, A0A2C9UZ12, A0A2C9V0B2, A0A2C9V1C1, A0A2C9V8I4, A0A2C9VCD3, A0A2C9VCD7, A0A2C9VGG0, A0A2C9VMM1, A0A2C9VST4, A0A2C9W0K9, A0A2C9W0M7, A0A2C9W2W2, A0A2C9WGG2, A0A2C9WLP2, A0A2C9WLU3 -> Mixed, incl. Protein of unknown function DUF868, plant, and Auxin responsive protein
A0A251IZ93, A0A251JL74, A0A251KPM5, A0A251L827, A0A251LSP1, A0A2C9U6H5, A0A2C9U9E4, A0A2C9UBB3, A0A2C9UBJ4, A0A2C9UPS1, A0A2C9UZ12, A0A2C9V1C1, A0A2C9V8I4, A0A2C9VCD3, A0A2C9VCD7, A0A2C9VST4, A0A2C9W0K9, A0A2C9W2W2, A0A2C9WGG2, A0A2C9WLU3 -> Mixed, incl. Tapetum determinant 1, and Glycosyl transferase family 2
A0A251KPM5, A0A251L827, A0A251LSP1, A0A2C9U6H5, A0A2C9UBB3, A0A2C9UBJ4, A0A2C9UPS1, A0A2C9UZ12, A0A2C9V8I4, A0A2C9VST4, A0A2C9W0K9, A0A2C9W2W2, A0A2C9WGG2 -> Mixed, incl. Tapetum determinant 1, and Wound-induced protein WI12
A0A251L827, A0A2C9UBB3, A0A2C9UBJ4, A0A2C9UZ12, A0A2C9V8I4, A0A2C9VST4, A0A2C9W2W2, A0A2C9WGG2 -> Mixed, incl. Wound-induced protein WI12, and Tapetum determinant 1
A0A0M4G3P6, A0A251LJG1, A0A2C9UF76, A0A2C9UHD0, A0A2C9UPA2, A0A2C9UQD7, A0A2C9UVC0, A0A2C9UVP8, A0A2C9UX69, A0A2C9UXP3, A0A2C9UY73, A0A2C9V0B2, A0A2C9VGG0, A0A2C9VMM1, A0A2C9W0M7, A0A2C9WLP2 -> Mixed, incl. Protein of unknown function DUF868, plant, and VQ motif-containing protein 4/11/13/19/31/33
A0A2C9UHD0, A0A2C9UVC0, A0A2C9UY73, A0A2C9VMM1, A0A2C9W0M7 -> Mixed, incl. Non-membrane spanning protein tyrosine kinase activity, and Protein of unknown function DUF868, plant
A0A251LJG1, A0A2C9UF76, A0A2C9UPA2, A0A2C9UXP3, A0A2C9WLP2 -> Mixed, incl. Protein MIZU-KUSSEI 1-like, plant, and Protein of unknown function DUF868, plant
A0A251IRR0, A0A2C9U605, A0A2C9U8J0, A0A2C9UJR0, A0A2C9V0G8, A0A2C9V1A3 -> Mixed, incl. GAGA binding protein-like family, and NAC domain-containing protein SOG1-like
A0A251IVB6, A0A251IWP8, A0A2C9UEB7, A0A2C9UHI0, A0A2C9UI24, A0A2C9UNL2, A0A2C9V1C7, A0A2C9VMJ0, A0A2C9VR20, A0A2C9VTJ3, A0A2C9W153, A0A2C9W6B9, A0A2C9WQX7 -> Post-translational protein targeting to membrane, translocation, and Sec62/Sec63 complex
A0A0M3R853, A0A0M4FP12, A0A0M5J8Q6, MANES_S041500, MANES_S033000, A0A2C9UC76, A0A2C9UJD0, A0A2C9UP79, A0A2C9UPH9, A0A2C9UQQ0, A0A2C9UVG9, A0A2C9UVI8, A0A2C9UW76, A0A2C9UZ36, A0A2C9UZS2, A0A2C9UZS5, A0A2C9V221, A0A2C9V2P3, A0A2C9V2S2, A0A2C9V3U0, A0A2C9V7A3, A0A2C9V7P6, A0A2C9V978, A0A2C9VCJ6, A0A2C9VEQ7, A0A2C9VFV7, A0A2C9VHJ1, A0A2C9VW47, A0A2C9VXE7, A0A2C9VXS3, A0A2C9VY62, A0A2C9W0K8, A0A2C9W0Q2, A0A2C9W0Q5, A0A2C9W204, A0A2C9W2V0, A0A2C9W337, A0A2C9W3T8, A0A2C9W883, A0A2C9WAM1, A0A2C9WD83, A0A2C9WGR6 -> Mixed, incl. Protein of unknown function DUF868, plant, and Protein MIZU-KUSSEI 1-like, plant
A0A0M3R853, A0A0M4FP12, A0A0M5J8Q6, MANES_S041500, MANES_S033000, A0A2C9UC76, A0A2C9UPH9, A0A2C9UVG9, A0A2C9UW76, A0A2C9UZS5, A0A2C9V221, A0A2C9V2P3, A0A2C9V2S2, A0A2C9V3U0, A0A2C9V7A3, A0A2C9V978, A0A2C9VEQ7, A0A2C9VFV7, A0A2C9VHJ1, A0A2C9VW47, A0A2C9VXE7, A0A2C9VXS3, A0A2C9VY62, A0A2C9W0K8, A0A2C9W0Q2, A0A2C9W0Q5, A0A2C9W204, A0A2C9W2V0, A0A2C9W337, A0A2C9W883, A0A2C9WAM1, A0A2C9WD83, A0A2C9WGR6 -> Mixed, incl. Protein MIZU-KUSSEI 1-like, plant, and Protein of unknown function DUF868, plant
A0A0M3R853, A0A0M5J8Q6, MANES_S033000, A0A2C9UC76, A0A2C9UPH9, A0A2C9UVG9, A0A2C9V221, A0A2C9V2P3, A0A2C9V2S2, A0A2C9V3U0, A0A2C9V7A3, A0A2C9V978, A0A2C9VEQ7, A0A2C9VFV7, A0A2C9VXE7, A0A2C9VXS3, A0A2C9VY62, A0A2C9W0Q2, A0A2C9W0Q5, A0A2C9W204, A0A2C9W2V0, A0A2C9W337, A0A2C9W883, A0A2C9WAM1, A0A2C9WGR6 -> Mixed, incl. Protein MIZU-KUSSEI 1-like, plant, and Small auxin-up RNA
A0A0M3R853, A0A0M5J8Q6, MANES_S033000, A0A2C9UC76, A0A2C9V221, A0A2C9V2P3, A0A2C9V2S2, A0A2C9V7A3, A0A2C9V978, A0A2C9VEQ7, A0A2C9VFV7, A0A2C9VXE7, A0A2C9VXS3, A0A2C9VY62, A0A2C9W0Q5, A0A2C9W2V0, A0A2C9W337, A0A2C9W883, A0A2C9WAM1, A0A2C9WGR6 -> Mixed, incl. Cortical endoplasmic reticulum, and Protein of unknown function DUF868, plant
A0A251IVB6, A0A251IWP8, A0A2C9UEB7, A0A2C9V1C7, A0A2C9VMJ0, A0A2C9W153, A0A2C9W6B9, A0A2C9WQX7 -> Translocon complex, and Protein translocase complex, SecE/Sec61-gamma subunit
A0A0M3R853, A0A2C9V978, A0A2C9VFV7, A0A2C9VXS3, A0A2C9W0Q5, A0A2C9W2V0 -> Mixed, incl. Cortical endoplasmic reticulum, and Putative S-adenosyl-L-methionine-dependent methyltransferase
A0A0M5J8Q6, MANES_S033000, A0A2C9V2P3, A0A2C9V7A3, A0A2C9W883, A0A2C9WAM1, A0A2C9WGR6 -> Mixed, incl. Cortical endoplasmic reticulum, and CASP-like protein 5
A0A2C9UPH9, A0A2C9UVG9, A0A2C9V3U0, A0A2C9W0Q2, A0A2C9W204 -> Mixed, incl. Hemerythrin-like, and RPM1-interacting protein 4/NOI4
A0A0M4FP12, MANES_S041500, A0A2C9VHJ1, A0A2C9VW47, A0A2C9W0K8 -> Mixed, incl. Transcription factor bHLH91-like, and Protein of unknown function DUF868, plant
A0A2C9UP79, A0A2C9UQQ0, A0A2C9UVI8, A0A2C9V7P6, A0A2C9VCJ6 -> Mixed, incl. Protein of unknown function DUF3511, and Protein of unknown function DUF868, plant
A0A0M4FL10, A0A2C9U3R6, A0A2C9U673, A0A2C9UN27, A0A2C9UZ51, A0A2C9W0I3 -> Mixed, incl. Root cap development, and Cellular zinc ion homeostasis
MANES_S111800, A0A2C9U4T8, A0A2C9U5M4, A0A2C9UI86, A0A2C9UIW2, A0A2C9UVA7, A0A2C9UVT8, A0A2C9V041, A0A2C9V6B2, A0A2C9VD08, A0A2C9VES4, A0A2C9VI30, A0A2C9VQS6, A0A2C9VSB9, A0A2C9VSL0, A0A2C9W0L9, A0A2C9W2Q9, A0A2C9W2V8, A0A2C9WBA0, A0A2C9WE55, A0A2C9WIF8 -> Mostly uncharacterized, incl. Molecular chaperone regulator BAG, and Early nodulin-like protein domain
MANES_S111800, A0A2C9U4T8, A0A2C9U5M4, A0A2C9UI86, A0A2C9UVT8, A0A2C9VD08, A0A2C9VI30, A0A2C9VQS6, A0A2C9W0L9, A0A2C9W2Q9, A0A2C9WE55, A0A2C9WIF8 -> Mixed, incl. Molecular chaperone regulator BAG, and Protein EXORDIUM-like
A0A2C9UVT8, A0A2C9VD08, A0A2C9W0L9, A0A2C9W2Q9, A0A2C9WIF8 -> Mixed, incl. Early nodulin-like protein domain, and Methyltransferase type 11
A0A2C9V6B2, A0A2C9VES4, A0A2C9VSB9, A0A2C9VSL0, A0A2C9W2V8 -> Mixed, incl. Multicellular organism growth, and VQ motif-containing protein 4/11/13/19/31/33
A0A0M4FKZ1, A0A0M4FP05, MANES_S095400, MANES_S006500, A0A251L9U7, A0A2C9U4F9, A0A2C9UE60, A0A2C9UFW2, A0A2C9UHA0, A0A2C9VFQ3, A0A2C9VG14, A0A2C9WAE4, A0A2C9WG34 -> Mostly uncharacterized, incl. Regulation of potassium ion transport, and F-box protein AUF1-like
A0A0M4FP05, MANES_S095400, A0A2C9UFW2, A0A2C9UHA0, A0A2C9WG34 -> Mixed, incl. F-box protein AUF1-like, and GRAS domain family
A0A0M4FKZ1, A0A251L9U7, A0A2C9U4F9, A0A2C9UE60, A0A2C9VFQ3, A0A2C9WAE4 -> Mixed, incl. Regulation of potassium ion transport, and Root cap development
A0A2C9UHI0, A0A2C9UI24, A0A2C9UNL2, A0A2C9VR20, A0A2C9VTJ3 -> Sec62/Sec63 complex, and Translocation protein Sec62
A0A251K8M7, A0A251LEQ3, A0A2C9V0W6, A0A2C9V0Y4, A0A2C9W8X1 -> Mixed, incl. Methyl-CpG-binding domain-containing protein 10/11, and RPM1-interacting protein 4/NOI4
MANES_S033100, MANES_S033400, A0A2C9U4D5, A0A2C9U599, A0A2C9UEA3, A0A2C9UEB5, A0A2C9UEP5, A0A2C9UHC2, A0A2C9URF1, A0A2C9UVF7, A0A2C9UZ66, A0A2C9UZI1, A0A2C9V056, A0A2C9VA98, A0A2C9VFP4, A0A2C9VHA7, A0A2C9VKQ1, A0A2C9VNB8, A0A2C9VNN7, A0A2C9VP27, A0A2C9W1Y3, A0A2C9W5B7, A0A2C9WHD8, A0A2C9WKZ4 -> Mixed, incl. Root cap, and GPI-anchored protein At5g19230-like
MANES_S033100, A0A2C9U4D5, A0A2C9UEA3, A0A2C9UEB5, A0A2C9UEP5, A0A2C9UHC2, A0A2C9V056, A0A2C9W1Y3, A0A2C9WHD8, A0A2C9WKZ4 -> Mixed, incl. Root cap, and Protein of unknown function DUF3537
MANES_S033100, A0A2C9UEA3, A0A2C9V056, A0A2C9WHD8, A0A2C9WKZ4 -> Mixed, incl. Root cap, and Peptidyl-threonine dephosphorylation
A0A2C9URF1, A0A2C9UVF7, A0A2C9UZI1, A0A2C9VFP4, A0A2C9VHA7, A0A2C9VNN7, A0A2C9W5B7 -> Mixed, incl. GPI-anchored protein At5g19230-like, and DESIGUAL/Modifying wall lignin-1/2
A0A251JGV5, A0A251KML0, A0A2C9U4R8, A0A2C9U6R7, A0A2C9U766, A0A2C9UEQ0, A0A2C9UGQ2, A0A2C9UIK5, A0A2C9UJP1, A0A2C9UJS2, A0A2C9UKI6, A0A2C9UMI6, A0A2C9UP55, A0A2C9US87, A0A2C9USM4, A0A2C9UUT9, A0A2C9UWF8, A0A2C9UWK9, A0A2C9UYI6, A0A2C9V2V7, A0A2C9V6A2, A0A2C9V7W1, A0A2C9VAA0, A0A2C9VAX3, A0A2C9VCB1, A0A2C9VDU8, A0A2C9VDZ2, A0A2C9VFJ5, A0A2C9VG81, A0A2C9VIV7, A0A2C9VKH3, A0A2C9VKL7, A0A2C9VN67, A0A2C9VNP4, A0A2C9VNZ5, A0A2C9VP77, A0A2C9VUB6, A0A2C9VWD2, A0A2C9VXD2, A0A2C9W5S5, A0A2C9W6M6, A0A2C9W950, A0A2C9WDK5, A0A2C9WHC5, A0A2C9WHG8, A0A2C9WHX4, A0A2C9WKU7, A0A2C9WN10, A0A2C9WNX8, A0A2C9WPL1 -> Mixed, incl. COBRA, plant, and Neprosin activation peptide
A0A251JGV5, A0A251KML0, A0A2C9U4R8, A0A2C9U6R7, A0A2C9U766, A0A2C9UEQ0, A0A2C9UGQ2, A0A2C9UIK5, A0A2C9UJP1, A0A2C9UJS2, A0A2C9UKI6, A0A2C9UMI6, A0A2C9UP55, A0A2C9US87, A0A2C9USM4, A0A2C9UWF8, A0A2C9UWK9, A0A2C9UYI6, A0A2C9V2V7, A0A2C9V6A2, A0A2C9V7W1, A0A2C9VAA0, A0A2C9VAX3, A0A2C9VDU8, A0A2C9VDZ2, A0A2C9VFJ5, A0A2C9VG81, A0A2C9VIV7, A0A2C9VKH3, A0A2C9VKL7, A0A2C9VNP4, A0A2C9VNZ5, A0A2C9VP77, A0A2C9VUB6, A0A2C9VXD2, A0A2C9W5S5, A0A2C9W6M6, A0A2C9W950, A0A2C9WDK5, A0A2C9WHC5, A0A2C9WKU7, A0A2C9WN10, A0A2C9WNX8 -> Mixed, incl. COBRA, plant, and Neprosin activation peptide
